Sulfur metabolism - Pseudomonas sediminis
KEGG pathway psej00920
Organism: Pseudomonas sediminis (Prokaryotes > Bacteria > other Gammaproteobacteria > Pseudomonas)
The steps and any description are KEGG's general ones. This genome's genes are matched to them by orthology.
Class: Metabolism > Energy metabolism

Assimilatory sulfate reduction, sulfate => H2S (module M00176, complete in this genome):
1) Sulfate <=> Adenylyl sulfate. ATP + Sulfate <=> Diphosphate + Adenylyl sulfate (R00529, EC 2.7.7.4). Catalysed by bifunctional enzyme CysN/CysC: cysN (HNQ25_19795); sulfate adenylyltransferase subunit 2: cysD (HNQ25_19800).
2) Adenylyl sulfate => 3'-Phosphoadenylyl sulfate. ATP + Adenylyl sulfate <=> ADP + 3'-Phosphoadenylyl sulfate (R00509, EC 2.7.1.25). Catalysed by bifunctional enzyme CysN/CysC: cysN.
3) 3'-Phosphoadenylyl sulfate => Sulfite. Thioredoxin + 3'-Phosphoadenylyl sulfate <=> Thioredoxin disulfide + Sulfite + Adenosine 3',5'-bisphosphate (R02021, EC 1.8.4.8). Catalysed by phosphoadenosine phosphosulfate reductase: HNQ25_12375.
4) Sulfite <=> Hydrogen sulfide. Hydrogen sulfide + 3 NADP+ + 3 H2O <=> Sulfite + 3 NADPH + 3 H+ (R00858, EC 1.8.1.2). Catalysed by sulfite reductase (NADPH) flavoprotein alpha-component: HNQ25_20185; sulfite reductase (NADPH) hemoprotein beta-component: HNQ25_09280, HNQ25_13220.

Cysteine biosynthesis, serine => cysteine (module M00021, complete in this genome):
1) L-Serine => O-Acetyl-L-serine. L-Serine + Acetyl-CoA <=> O-Acetyl-L-serine + CoA (R00586, EC 2.3.1.30). Catalysed by serine O-acetyltransferase: cysE (HNQ25_07390).
2) O-Acetyl-L-serine + Hydrogen sulfide => L-Cysteine. O-Acetyl-L-serine + Hydrogen sulfide <=> L-Cysteine + Acetate (R00897, EC 2.5.1.47). Catalysed by cysteine synthase: cysK (HNQ25_15340).

Dimethylsulfoniopropionate (DMSP) degradation, demethylation pathway, DMSP => methanethiol (module M00990, partly present):
1) S,S-Dimethyl-beta-propiothetin => 3-(Methylthio)propanoate. Reaction R10333. No gene is listed for this step.
2) 3-(Methylthio)propanoate => 3-(Methylthio)propanoyl-CoA. ATP + 3-(Methylthio)propanoate + CoA <=> AMP + Diphosphate + 3-(Methylthio)propanoyl-CoA (R10820, EC 6.2.1.44). Catalysed by 3-(methylthio)propionyl---CoA ligase: HNQ25_05545.
3) 3-(Methylthio)propanoyl-CoA => 3-(Methylthio)acryloyl-CoA. 3-(Methylthio)propanoyl-CoA + Acceptor <=> 3-(Methylthio)acryloyl-CoA + Reduced acceptor (R11130, EC 1.3.99.41). Catalysed by 3-(methylsulfanyl)propanoyl-CoA dehydrogenase: HNQ25_04255, HNQ25_04265, HNQ25_05535, HNQ25_22470.
4) 3-(Methylthio)acryloyl-CoA => Methanethiol + Acetaldehyde. Reaction R10936. No gene is listed for this step.

Further reactions:
- Thiosulfate => Tetrathionate. 2 Thiosulfate + 2 Ferricytochrome c <=> Tetrathionate + 2 Ferrocytochrome c (R00029, EC 1.8.2.2). Catalysed by thiosulfate dehydrogenase: HNQ25_05910.
- Thiosulfate => Sulfate. Thiosulfate + 5 H2O + 8 Ferricytochrome c <=> 2 Sulfate + 8 Ferrocytochrome c + 10 H+ (R10151). Catalysed by sulfur-oxidizing protein SoxY: HNQ25_11435.
- 3'-Phosphoadenylyl sulfate => Adenylyl sulfate. 3'-Phosphoadenylyl sulfate + H2O <=> Adenylyl sulfate + Orthophosphate (R00508, EC 3.1.3.7). Catalysed by 3'(2'), 5'-bisphosphate nucleotidase: cysQ (HNQ25_22410).
- O-Succinyl-L-homoserine + Hydrogen sulfide => Succinate + L-Homocysteine. O-Succinyl-L-homoserine + Hydrogen sulfide <=> L-Homocysteine + Succinate (R01288, EC 2.5.1.-). Catalysed by O-succinylhomoserine sulfhydrylase: HNQ25_14720.
- Hydrogen sulfide => Polysulfide. n Hydrogen sulfide + n Quinone <=> Polysulfide + n Hydroquinone (R10152, EC 1.8.5.4). Catalysed by sulfide:quinone oxidoreductase: HNQ25_11170.
- Thiosulfate => Sulfite. Thiosulfate + Cyanide ion <=> Sulfite + Thiocyanate (R01931, EC 2.8.1.1). Catalysed by thiosulfate/3-mercaptopyruvate sulfurtransferase: HNQ25_03025, HNQ25_15485, HNQ25_21245; thiosulfate sulfurtransferase: glpE (HNQ25_04560); thiosulfate sulfurtransferase: HNQ25_14115.
- L-Homoserine => O-Succinyl-L-homoserine. Succinyl-CoA + L-Homoserine <=> CoA + O-Succinyl-L-homoserine (R01777, EC 2.3.1.46). Catalysed by homoserine O-acetyltransferase/O-succinyltransferase: HNQ25_03885.
- Alkanesulfonate => Sulfite. Alkanesulfonate + Reduced FMN + Oxygen <=> Aldehyde + FMN + Sulfite + H2O (R07210, EC 1.14.14.5). Catalysed by FMN reductase: ssuE (HNQ25_03145); alkanesulfonate monooxygenase: ssuD (HNQ25_03155).
- Methanesulfonic acid => Sulfite. Methanesulfonic acid + Reduced FMN + Oxygen <=> FMN + Sulfite + H2O + Formaldehyde (R10206, EC 1.14.14.34, 1.14.14.5). Catalysed by FMN reductase: ssuE; alkanesulfonate monooxygenase: ssuD.

Other genes on the map:
- cysP (HNQ25_03175): thiosulfate ABC transporter substrate-binding protein CysP [K02048]
- HNQ25_02865: sulfate ABC transporter substrate-binding protein [K23163]
- cysT (HNQ25_02860): sulfate ABC transporter permease subunit CysT [K02046]
- cysT (HNQ25_03180): sulfate ABC transporter permease subunit CysT [K02046]
- cysW (HNQ25_02855): sulfate ABC transporter permease subunit CysW [K02047]
- cysW (HNQ25_03185): sulfate ABC transporter permease subunit CysW [K02047]
- HNQ25_02850: sulfate ABC transporter ATP-binding protein [K02045; EC 7.3.2.3]
- HNQ25_03035: aliphatic sulfonate ABC transporter substrate-binding protein [K15553]
- HNQ25_03045: aliphatic sulfonate ABC transporter substrate-binding protein [K15553]
- HNQ25_03150: sulfonate ABC transporter substrate-binding protein [K15553]
- HNQ25_11730: ABC transporter substrate-binding protein [K15553]
- HNQ25_11745: ABC transporter substrate-binding protein [K15553]
- HNQ25_03050: ABC transporter permease [K15554]
- ssuC (HNQ25_03160): aliphatic sulfonate ABC transporter permease SsuC [K15554]
- HNQ25_11740: ABC transporter permease [K15554]
- HNQ25_03055: ABC transporter ATP-binding protein [K15555; EC 7.6.2.14]
- ssuB (HNQ25_03165): aliphatic sulfonates ABC transporter ATP-binding protein [K15555; EC 7.6.2.14]
- HNQ25_11735: ABC transporter ATP-binding protein [K15555; EC 7.6.2.14]

Modules complete in this genome:
- Cysteine biosynthesis, serine => cysteine (M00021)
- Assimilatory sulfate reduction, sulfate => H2S (M00176)
